MapMan bin: Chromatin organisation > DNA methylation > RNA-directed DNA methylation (RdDM) pathway > auxiliary factor (MORC)
Species: Quercus lobata
Database: MapMan bin assignment (PLAZA 5.0)
Identifier: 12.5.1.2
Parent bin: Chromatin organisation > DNA methylation > RNA-directed DNA methylation (RdDM) pathway

Genes assigned to this bin (6):
DMS11, LOC115950642, LOC115963679, QL02p075247, QL03p051148, QL05p010313
